Organism: Danio rerio

Inferred computationally, by protein orthology, from the curated human pathway; names of forms and residue numbers follow that pathway's proteins.

Steps in order:

Step 1: PI4KB binds to ARF1/3:GTP at the Golgi membrane
ARF1/3:GTP [Golgi membrane] + PI4KB [cytosol] -> ARF1/3:GTP:PI4KB [Golgi membrane]
Catalyst: ARF1/3:GTP [Golgi membrane], 1-phosphatidylinositol 4-kinase activator activity
Where:
  ARF1/3:GTP = any of ARF1:GTP, ARF3:GTP
  ARF1:GTP = complex of GTP, ARF1
  ARF3:GTP = complex of GTP, ARF3 (arf3b)
  ARF1/3:GTP:PI4KB = complex of ARF1/3:GTP, PI4KB
Evidence (PubMed): 9148941, 17555535, 10559940
Leads to: step 6

Step 2: PI(4,5)P2 is dephosphorylated to PI4P by OCRL/INPP5E at the Golgi membrane
PIP2 [Golgi membrane] + H2O [cytosol] -> PI4P [Golgi membrane] + Pi [cytosol]
Catalyst: OCRL [cytosol], phosphatidylinositol-4,5-bisphosphate 5-phosphatase activity (EC 3.1.3.36)
Where:
  PIP2 = 1-phosphatidyl-1D-myo-inositol 4,5-bisphosphate(5-)
  PI4P = 1-phosphatidyl-1D-myo-inositol 4-phosphate
Evidence (PubMed): 10764818, 19211563, 8634694, 19668216, 10806194, 7761412
Leads to: step 3, step 8

Step 3: PI4P is dephosphorylated to PI by SACM1L at the Golgi membrane
PI4P [Golgi membrane] -> Pi [cytosol] + PI [Golgi membrane]
Catalyst: sacm1lb [Golgi membrane], phosphatidylinositol phosphate 4-phosphatase activity
Where:
  PI = 1-phosphatidyl-1D-myo-inositol(1-)
Evidence (PubMed): 14527956
Leads to: step 4, step 6, step 7

Step 4: PI is phosphorylated to PI3P by PIK3C2A/3 at the Golgi membrane
PI [Golgi membrane] + ATP [cytosol] -> PI3P [Golgi membrane] + ADP [cytosol]
Catalyst: PIK3C2A:Ca2+/Mg2+ [cytosol], 1-phosphatidylinositol-3-kinase activity (EC 2.7.1.137)
Where:
  PI3P = 1-phosphatidyl-1D-myo-inositol 3-phosphate(3-)
  PIK3C2A:Ca2+/Mg2+ = complex of PIK3C2A, Ca2+/Mg2+
  Ca2+/Mg2+ = any of Ca2+, Mg2+
Evidence (PubMed): 8999962, 10766823, 10805725, 7628435
Follows, from another pathway: PI is exchanged with PC by PITPNB
Leads to: step 5

Step 5: PI3P is dephosphorylated to PI by SACM1L at the Golgi membrane
PI3P [Golgi membrane] + H2O [cytosol] -> Pi [cytosol] + PI [Golgi membrane]
Catalyst: sacm1lb [Golgi membrane], phosphatidylinositol-3-phosphate phosphatase activity (EC 3.1.3.64)
Evidence (PubMed): 14527956
Leads to: step 4, step 6, step 7

Step 6: PI is phosphorylated to PI4P by PI4KB at the Golgi membrane
PI [Golgi membrane] + ATP [cytosol] -> PI4P [Golgi membrane] + ADP [cytosol]
Catalyst: ARF1/3:GTP:PI4KB [Golgi membrane], 1-phosphatidylinositol 4-kinase activity (active unit: PI4KB) (EC 2.7.1.67)
Evidence (PubMed): 9405935
Follows, from another pathway: PI is exchanged with PC by PITPNB
Leads to: step 3, step 8

Step 7: PI is phosphorylated to PI4P by PI4KA/2A/2B at the Golgi membrane
PI [Golgi membrane] + ATP [cytosol] -> PI4P [Golgi membrane] + ADP [cytosol]
Catalyst: PI4K2A/2B [cytosol], 1-phosphatidylinositol 4-kinase activity (EC 2.7.1.67)
Where:
  PI4K2A/2B = any of PI4K2A, PI4K2B
Evidence (PubMed): 12324459, 11923287, 10101268, 11279162, 10559940
Follows, from another pathway: PI is exchanged with PC by PITPNB
Leads to: step 3, step 8

Step 8: PI4P is phosphorylated to PI(3,4)P2 by PIK3C2A/G at the Golgi membrane
PI4P [Golgi membrane] + ATP [cytosol] -> PI(3,4)P2 [Golgi membrane] + ADP [cytosol]
Catalyst: PIK3C2A:Ca2+/Mg2+ [cytosol], 1-phosphatidylinositol-4-phosphate 3-kinase activity (EC 2.7.1.154)
Where:
  PI(3,4)P2 = 1-phosphatidyl-1D-myo-inositol 3,4-bisphosphate
Evidence (PubMed): 9516481, 9878262, 10766823, 10805725
Leads to: step 9

Step 9: PI(3,4)P2 is dephosphorylated to PI4P by TPTE2 at the Golgi membrane
PI(3,4)P2 [Golgi membrane] + H2O [cytosol] -> PI4P [Golgi membrane] + Pi [cytosol]
Catalyst: tpte [Golgi membrane], phosphatidylinositol-3,4-bisphosphate 3-phosphatase activity
Evidence (PubMed): 14659893, 11716755
Leads to: step 3, step 8

Genes (9): A0A2R8QSP1, F1QG29, arf1, arf3b, ocrl, pi4k2a, pi4k2b, pi4kb, sacm1lb

Pathway: Synthesis of PIPs at the Golgi membrane
Reactome R-DRE-1660514; GO: phosphatidylinositol biosynthetic process (GO:0006661)

Parent pathway: PI Metabolism

Evidence (PubMed): 14527956, 18950639, 10766823, 10805725, 11279162, 17556371, 10559940